Path2Models BMID000000141588: Vitamin B6 metabolism
Organism: Meyerozyma guilliermondii (strain ATCC 6260 / CBS 566 / DSM 6381 / JCM 1539 / NBRC 10279 / NRRL Y-324)
14 reactions and 10 genes.
The model assigns no subsystems; reactions are grouped by the KEGG pathway of their KEGG reaction, so a group may be only a fragment of its pathway. Arrows are two-way because the pipeline did not curate directions.

reaction | equation | compartment | EC | gene rule | PMID
MNXR4532_i: Pyridoxamine-5'-phosphate:oxygen oxidoreductase (deaminating) | H2O + pyridoxamine 5'-phosphate(1-) + dioxygen <=> NH4(+) + pyridoxal 5'-phosphate + hydrogen peroxide | intracellular | 1.4.3.5 | PDX3 [PGUG_04223] | -
MNXR14875_i: Pyridoxamine:oxygen oxidoreductase (deaminating) | H2O + dioxygen + pyridoxaminium(1+) <=> NH4(+) + hydrogen peroxide + pyridoxal | intracellular | 1.4.3.5 | PDX3 [PGUG_04223] | -
MNXR4538_i: ATP:pyridoxal 5'-phosphotransferase | H(+) + pyridoxal 5'-phosphate + ADP <=> ATP + pyridoxal | intracellular | 2.7.1.35 | PGUG_00894 or BUD16 [PGUG_05558] | -
MNXR6914_i: Pyridoxine:NADP+ 4-oxidoreductase | H(+) + pyridoxal + NADPH <=> pyridoxine + NADP(+) | intracellular | 1.1.1.65 | PGUG_01739 or PGUG_01740 or PGUG_05755 or PDX3 [PGUG_04223] | -
MNXR4539_i: ATP:pyridoxine 5'-phosphotransferase | H(+) + pyridoxine 5'-phosphate(2-) + ADP <=> ATP + pyridoxine | intracellular | 2.7.1.-, 2.7.1.35 | PGUG_00894 or BUD16 [PGUG_05558] | -
MNXR4540_i: Pyridoxine:oxygen oxidoreductase (deaminating) | dioxygen + pyridoxine <=> hydrogen peroxide + pyridoxal | intracellular | 1.1.3.12, 1.4.3.5 | PDX3 [PGUG_04223] or PGUG_01739 or PGUG_01740 or PGUG_05755 | -
MNXR4543_i: pyridoxal-5'-phosphate phosphohydrolase | pyridoxal + phosphate <=> pyridoxal 5'-phosphate + H2O | intracellular | 3.1.3.74 | PGUG_00894 or BUD16 [PGUG_05558] | -
MNXR60414_i: Pyridoxal 5-phosphate synthase | H(+) + pyridoxal 5'-phosphate + 3 H2O + L-glutamate + phosphate <=> D-ribulose 5-phosphate(2-) + L-glutamine zwitterion + D-glyceraldehyde 3-phosphate | intracellular | 4.3.3.6 | SNO1 [PGUG_03984] or SNZ1 [PGUG_03985] | -
MNXR4138_i: Pyridoxine 5-phosphate:oxygen oxidoreductase | dioxygen + pyridoxine 5'-phosphate(2-) <=> pyridoxal 5'-phosphate + hydrogen peroxide | intracellular | 1.4.3.5 | PDX3 [PGUG_04223] | -
MNXR4141_i: pyridoxine-5'-phosphate phosphohydrolase | H2O + pyridoxine 5'-phosphate(2-) <=> pyridoxine + phosphate | intracellular | 3.1.3.74 | PGUG_00894 or BUD16 [PGUG_05558] | -
MNXR4534_i: ATP:pyridoxal 5'-phosphotransferase | H(+) + pyridoxamine 5'-phosphate(1-) + ADP <=> ATP + pyridoxaminium(1+) | intracellular | 2.7.1.35 | PGUG_00894 or BUD16 [PGUG_05558] | -
MNXR3064_i: pyridoxamine-5'-phosphate phosphohydrolase | H2O + pyridoxamine 5'-phosphate(1-) <=> pyridoxaminium(1+) + phosphate | intracellular | 3.1.3.74 | PGUG_00894 or BUD16 [PGUG_05558] | -
MNXR239_i: O-Phospho-4-hydroxy-L-threonine phospho-lyase (adding water) | H2O + 4-(phosphonooxy)-L-threonine <=> 4-hydroxy-L-threonine + phosphate | intracellular | 4.2.3.1 | THR4 [PGUG_00240] | -
MNXR32039_i: O-Phospho-4-hydroxy-L-threonine:2-oxoglutarate aminotransferase | 2-oxoglutarate + 4-(phosphonooxy)-L-threonine <=> (R)-3-hydroxy-2-oxo-4-(phosphonatoooxy)butanoate + L-glutamate | intracellular | 2.6.1.52 | SER1 [PGUG_02272] | -

Genes: SNO1, SNZ1, PDX3, PGUG_00894, BUD16, THR4, SER1, PGUG_01739, PGUG_01740, PGUG_05755